Glutathione biosynthesis in Tauraco erythrolophus

Class: Sulfur metabolism. Proteins placed by automatic annotation (unreviewed entries).

Sub-pathway: glutathione from L-cysteine and L-glutamate
Step 2 of 2: glutathione synthase (EC 6.3.2.3). Genes: N340_09934 (A0A093C730)
  gamma-L-glutamyl-L-cysteine + glycine + ATP = glutathione + ADP + phosphate + H(+) [RHEA:13557]
  gamma-L-glutamyl-(2S)-2-aminobutanoate + glycine + ATP = ophthalmate + ADP + phosphate + H(+) [RHEA:72075]
